Fatty acid beta-oxidation in Perkinsus marinus ATCC 50983

Class: Lipid metabolism. Proteins placed by automatic annotation (unreviewed entries).

Other members. Genes: Pmar_PMAR017667 (C5L3N3), Pmar_PMAR011527 (C5LC19)
